Organism: Cladophialophora carrionii. Proteins placed by automatic annotation (unreviewed entries).

Sub-pathway: D-glucuronate from myo-inositol
Step 1 of 1: inositol oxygenase (EC 1.13.99.1). Genes: MIOX1 (CLCR_07398, A0A1C1CPM1)
  myo-inositol + O2 = D-glucuronate + H2O + H(+) [RHEA:23696]

Pathway: myo-inositol degradation into D-glucuronate (polyol metabolism) in Cladophialophora carrionii.
